XMP biosynthesis via de novo pathway in Kitasatospora kifunensis

Class: Purine metabolism. Proteins placed by automatic annotation (unreviewed entries).

Sub-pathway: XMP from IMP
Step 1 of 1: IMP dehydrogenase (EC 1.1.1.205). Genes: guaB (FHR34_004248, A0A7W7R4E9)
  IMP + NAD(+) + H2O = XMP + NADH + H(+) [RHEA:11708]
